L-lysine degradation via saccharopine pathway in Chitinilyticum piscinae

Class: Amino-acid degradation. Proteins placed by automatic annotation (unreviewed entries).

Sub-pathway: glutaryl-CoA from L-lysine
Step 6 of 6: dihydrolipoyllysine-residue succinyltransferase (EC 2.3.1.61). Genes: odhB (INR99_08370, A0A8J7FH58)
  N(6)-[(R)-dihydrolipoyl]-L-lysyl-[protein] + succinyl-CoA = N(6)-[(R)-S(8)-succinyldihydrolipoyl]-L-lysyl-[protein] + CoA [RHEA:15213]
